A KEGG organism pathway
Organism: Shewanella youngdeokensis (Prokaryotes > Bacteria > other Gammaproteobacteria > Shewanella)
Genes are placed on KEGG's reference pathway by orthology. The organism may not use every step.
Only part of this genome's gene assignments is listed here.

Reactions
  D-Glucose 1-phosphate => dTDP-glucose. dTTP + D-Glucose 1-phosphate <=> Diphosphate + dTDP-glucose (R02328, EC 2.7.7.24). Catalysed by glucose-1-phosphate thymidylyltransferase: rfbA (RGE70_05665).
  dTDP-glucose => dTDP-4-oxo-6-deoxy-D-glucose. dTDP-glucose <=> dTDP-4-oxo-6-deoxy-D-glucose + H2O (R06513, EC 4.2.1.46). Catalysed by dTDP-glucose 4,6-dehydratase: rfbB (RGE70_05680).

The pathway described above: Acarbose and validamycin biosynthesis - Shewanella youngdeokensis
KEGG pathway syou00525
Class: Metabolism > Biosynthesis of other secondary metabolites
